Seed development

Organism: Cyanidioschyzon merolae
Source: Plant Reactome R-CME-9623902; GO: seed development (GO:0048316)

Inferred computationally, by protein orthology, from the curated rice pathway; names of forms and residue numbers follow that pathway's proteins.

Part of: Reproductive structure development
Sub-pathways:
- Regulatory network of nutrient accumulation
- Regulation of seed size

Participating genes (sub-pathways included) (6): CMH144C, CYME_CMC121C, CYME_CMH183C, CYME_CMJ272C, CYME_CMO269C, CYME_CMT285C